Protein glycosylation in Mycobacterium sherrisii

Class: Protein modification. Proteins placed by automatic annotation (unreviewed entries).

Other members. Genes: BHQ21_12025 (A0A1E3SXF1)
